EMBL GEMs Williamwhitmania taraxaci A7P 90m: Fatty Acid Metabolism
Organism: Williamwhitmania taraxaci A7P 90m
8 reactions.
The model file names no subsystems; reactions are grouped by the subsystem or pathway that their identifiers have in BiGG, VMH, KEGG or MetaCyc, so a group may be only a fragment of its pathway.

reaction | equation | compartment | EC | gene rule | PMID
DESAT16: Palmitoyl CoA desaturase  n C160CoA   n C161CoA | H+ + NADPH + O2 + Palmitoyl-CoA (n-C16:0CoA) → 2 H2O + Hexadecenoyl-CoA (n-C16:1CoA) + NADP+ | cytosol | 1.14.19.1 | - | -
FAO10 | ATP + 9 CoA + 7 FAD + 8 H2O + 8 NAD+ + Octadecenoate (n-C18:1) → 9 Acetyl-CoA + AMP + 7 FADH2 + 8 H+ + 8 NADH + Diphosphate | cytosol | - | - | -
FAO11 | ATP + 8 CoA + 6 FAD + 7 H2O + Hexadecenoate (n-C16:1) + 7 NAD+ → 8 Acetyl-CoA + AMP + 6 FADH2 + 7 H+ + 7 NADH + Diphosphate | cytosol | - | - | -
PLCD | H2O + Phosphatidyl 1D myo inositol → 1,2-Diacyl-sn-glycerol (dihexadecanoyl, n-C16:0) + H+ + 1D-myo-Inositol 1-phosphate | cytosol | - | - | -
PLIPA1E160 | H2O + Phosphatidylethanolamine (dihexadecanoyl, n-C16:0) → 2-Acyl-sn-glycero-3-phosphoethanolamine (n-C16:0) + H+ + Hexadecanoate (n-C16:0) | cytosol | 3.1.1.32 | - | -
PLIPA1E180 | H2O + Phosphatidylethanolamine (dioctadecanoyl, n-C18:0) → 2-Acyl-sn-glycero-3-phosphoethanolamine (n-C18:0) + H+ + Octadecanoate (n-C18:0) | cytosol | 3.1.1.32 | - | -
FAO3: Fatty acid oxidation (octadecanoate) | ATP + 9 CoA + 8 FAD + 8 H2O + 8 NAD+ + Octadecanoate (n-C18:0) → 9 Acetyl-CoA + AMP + 8 FADH2 + 8 H+ + 8 NADH + Diphosphate | cytosol | - | - | -
FAS200 | 3 H+ + Malonyl-CoA + 2 NADPH + Octadecanoate (n-C18:0) → CO2 + CoA + H2O + 2 NADP+ + Arachidic acid | cytosol | - | - | -